MapMan bin: Phytohormone action > signalling peptides > NCRP (non-cysteine-rich-peptide) category > CIF-peptide activity
Species: Glycine max
Database: MapMan bin assignment (MapMan store resource 533)
Identifier: 11.10.1.4
Parent bin: Phytohormone action > signalling peptides > NCRP (non-cysteine-rich-peptide) category
Child terms with annotated genes: Phytohormone action > signalling peptides > NCRP (non-cysteine-rich-peptide) category > CIF-peptide activity > TWS-precursor polypeptide (TWS1) (2); Phytohormone action > signalling peptides > NCRP (non-cysteine-rich-peptide) category > CIF-peptide activity > CIF-precursor polypeptide (4); Phytohormone action > signalling peptides > NCRP (non-cysteine-rich-peptide) category > CIF-peptide activity > CIF/TWS1-peptide receptor (GSO) (7)

Phytohormone action > signalling peptides > NCRP (non-cysteine-rich-peptide) category > CIF-peptide activity > TWS-precursor polypeptide (TWS1) (2):
LOC100527002, LOC100527200

Phytohormone action > signalling peptides > NCRP (non-cysteine-rich-peptide) category > CIF-peptide activity > CIF-precursor polypeptide (4):
glyma.12g235600 LOC100500603 glyma.06g010000 glyma.08g235100

Phytohormone action > signalling peptides > NCRP (non-cysteine-rich-peptide) category > CIF-peptide activity > CIF/TWS1-peptide receptor (GSO) (7):
- LOC100779315 (LRR receptor-like serine/threonine-protein kinase GSO1)
- LOC100785174 (LRR receptor-like serine/threonine-protein kinase GSO1)
- LOC100797153 (LRR receptor-like serine/threonine-protein kinase GSO1)
- LOC100801889 (LRR receptor-like serine/threonine-protein kinase GSO1)
- LOC100802757 (LRR receptor-like serine/threonine-protein kinase GSO1)
- LOC100818792 (LRR receptor-like serine/threonine-protein kinase GSO1)
- LOC100819046 (LRR receptor-like serine/threonine-protein kinase GSO1)
